Pathway: Lysine biosynthesis - Malassezia globosa
KEGG pathway mgl00300
Organism: Malassezia globosa (Eukaryotes > Fungi > Basidiomycetes > Malasseziomycetes)
The steps and any description are KEGG's general ones. This genome's genes are matched to them by orthology.
Class: Metabolism > Amino acid metabolism

Lysine biosynthesis, 2-oxoglutarate => 2-oxoadipate (module M00433, complete in this genome)
Step 1: 2-Oxoglutarate + Acetyl-CoA => (R)-2-Hydroxybutane-1,2,4-tricarboxylate. Acetyl-CoA + H2O + 2-Oxoglutarate <=> (R)-2-Hydroxybutane-1,2,4-tricarboxylate + CoA (R00271, EC 2.3.3.14). Catalysed by homocitrate synthase: MGL_3987.
Step 2: (R)-2-Hydroxybutane-1,2,4-tricarboxylate <=> (Z)-But-1-ene-1,2,4-tricarboxylate. (R)-2-Hydroxybutane-1,2,4-tricarboxylate <=> (Z)-But-1-ene-1,2,4-tricarboxylate + H2O (R03444, EC 4.2.1.-). Catalysed by homoaconitase: MGL_0395.
Step 3: (Z)-But-1-ene-1,2,4-tricarboxylate <=> Homoisocitrate. Homoisocitrate <=> (Z)-But-1-ene-1,2,4-tricarboxylate + H2O (R04371, EC 4.2.1.36). Catalysed by homoaconitate hydratase: MGL_3298.
Step 4: Homoisocitrate <=> 2-Oxoadipate. Homoisocitrate + NAD+ <=> 2-Oxoadipate + CO2 + NADH + H+ (R01934, EC 1.1.1.87). Catalysed by homoisocitrate dehydrogenase: MGL_3003.

Lysine biosynthesis, AAA pathway, 2-oxoglutarate => 2-aminoadipate => lysine (module M00030, partly present)
Step 1: 2-Oxoglutarate + Acetyl-CoA => (R)-2-Hydroxybutane-1,2,4-tricarboxylate. Reaction R00271 (MGL_3987), as in step 1 of module M00433.
Step 2: (R)-2-Hydroxybutane-1,2,4-tricarboxylate <=> (Z)-But-1-ene-1,2,4-tricarboxylate. Reaction R03444 (MGL_0395), as in step 2 of module M00433.
Step 3: (Z)-But-1-ene-1,2,4-tricarboxylate <=> Homoisocitrate. Reaction R04371 (MGL_3298), as in step 3 of module M00433.
Step 4: Homoisocitrate <=> 2-Oxoadipate. Reaction R01934 (MGL_3003), as in step 4 of module M00433.
Step 5: 2-Oxoadipate <=> L-2-Aminoadipate. Reaction R01939. No gene is listed for this step.
Step 6: L-2-Aminoadipate => L-2-Aminoadipate adenylate. L-2-Aminoadipate + ATP <=> L-2-Aminoadipate adenylate + Diphosphate (R03098, EC 1.2.1.95). Catalysed by L-2-aminoadipate reductase: MGL_0235.
Step 7: L-2-Aminoadipate adenylate => alpha-Aminoadipoyl-S-acyl enzyme. L-2-Aminoadipate adenylate + Holo-Lys2 <=> alpha-Aminoadipoyl-S-acyl enzyme + AMP (R04863, EC 1.2.1.95). Catalysed by L-2-aminoadipate reductase: MGL_0235.
Step 8: alpha-Aminoadipoyl-S-acyl enzyme => L-2-Aminoadipate 6-semialdehyde. alpha-Aminoadipoyl-S-acyl enzyme + NADPH + H+ <=> L-2-Aminoadipate 6-semialdehyde + Holo-Lys2 + NADP+ (R04390, EC 1.2.1.95). Catalysed by L-2-aminoadipate reductase: MGL_0235.
Step 9: L-2-Aminoadipate 6-semialdehyde <=> N6-(L-1,3-Dicarboxypropyl)-L-lysine. N6-(L-1,3-Dicarboxypropyl)-L-lysine + NADP+ + H2O <=> L-Glutamate + L-2-Aminoadipate 6-semialdehyde + NADPH + H+ (R02315, EC 1.5.1.10). Catalysed by spermidine synthase / saccharopine dehydrogenase (NADP+, L-glutamate-forming): MGL_1529.
Step 10: N6-(L-1,3-Dicarboxypropyl)-L-lysine <=> L-Lysine. N6-(L-1,3-Dicarboxypropyl)-L-lysine + NAD+ + H2O <=> L-Lysine + 2-Oxoglutarate + NADH + H+ (R00715, EC 1.5.1.7). Catalysed by saccharopine dehydrogenase (NAD+, L-lysine forming): MGL_0554.

Further reactions
- L-Aspartate => 4-Phospho-L-aspartate. ATP + L-Aspartate <=> ADP + 4-Phospho-L-aspartate (R00480, EC 2.7.2.4). Catalysed by aspartate kinase: MGL_4205.
- 4-Phospho-L-aspartate => L-Aspartate 4-semialdehyde. L-Aspartate 4-semialdehyde + Orthophosphate + NADP+ <=> 4-Phospho-L-aspartate + NADPH + H+ (R02291, EC 1.2.1.11). Catalysed by aspartate-semialdehyde dehydrogenase: MGL_3740.
- L-Homoserine <=> L-Aspartate 4-semialdehyde. L-Homoserine + NAD+ <=> L-Aspartate 4-semialdehyde + NADH + H+ (R01773, EC 1.1.1.3). Catalysed by homoserine dehydrogenase: MGL_2414.
- L-Homoserine <=> L-Aspartate 4-semialdehyde. L-Homoserine + NADP+ <=> L-Aspartate 4-semialdehyde + NADPH + H+ (R01775, EC 1.1.1.3). Catalysed by homoserine dehydrogenase: MGL_2414.

Compounds on the reference map, across all species
Acetyl-CoA; 2-Oxoglutarate; L-Lysine; L-Aspartate; L-Homoserine; 2-Oxoadipate; L-Aspartate 4-semialdehyde; N6-(L-1,3-Dicarboxypropyl)-L-lysine; LL-2,6-Diaminoheptanedioate; meso-2,6-Diaminoheptanedioate; L-2-Aminoadipate; (R)-2-Hydroxybutane-1,2,4-tricarboxylate; 4-Phospho-L-aspartate; L-2-Amino-6-oxoheptanedioate; 2,3,4,5-Tetrahydrodipicolinate; (Z)-But-1-ene-1,2,4-tricarboxylate; L-2-Aminoadipate 6-semialdehyde; N6-Acetyl-LL-2,6-diaminoheptanedioate; N-Succinyl-LL-2,6-diaminoheptanedioate; N-Succinyl-2-L-amino-6-oxoheptanedioate; UDP-N-acetylmuramoyl-L-alanyl-gamma-D-glutamyl-meso-2,6-diaminopimelate; UDP-N-acetylmuramoyl-L-alanyl-D-glutamyl-6-carboxy-L-lysyl-D-alanyl-D-alanine; alpha-Aminoadipoyl-S-acyl enzyme; N-Acetyl-L-2-amino-6-oxopimelate; L-2-Aminoadipate adenylate; Homoisocitrate; L-Pyrrolysine; LysW-gamma-L-alpha-aminoadipate; LysW-gamma-L-alpha-aminoadipyl 6-phosphate; LysW-gamma-L-alpha-aminoadipate 6-semialdehyde; LysW-gamma-L-lysine; (2S,4S)-4-Hydroxy-2,3,4,5-tetrahydrodipicolinate; (2R,3R)-3-Methylornithine; (2R,3R)-3-Methylornithinyl-N6-lysine; (2R,3R)-3-Methylglutamyl-5-semialdehyde-N6-lysine

Modules complete in this genome
- Lysine biosynthesis, 2-oxoglutarate => 2-oxoadipate (M00433)

Related pathways
- Glycolysis / Gluconeogenesis; Citrate cycle (TCA cycle); Alanine, aspartate and glutamate metabolism; Glycine, serine and threonine metabolism; Lysine degradation; Pyruvate metabolism
